Pathway: Propanoate metabolism - Bombus vancouverensis nearcticus
KEGG pathway bvan00640
Organism: Bombus vancouverensis nearcticus (Eukaryotes > Animals > Insects > Hymenoptera)
Derived from the reference map by orthology, which does not show that the pathway is active here.
Class: Metabolism > Carbohydrate metabolism

[Malonate semialdehyde pathway, propanoyl-CoA => acetyl-CoA (module M00013, complete in this genome)]
1. Propanoyl-CoA <=> Propenoyl-CoA. Electron-transferring flavoprotein + Propanoyl-CoA <=> Reduced electron-transferring flavoprotein + Propenoyl-CoA (R04432, EC 1.3.8.1). Catalysed by butyryl-CoA dehydrogenase: Arc42 (117155711). Alternatively: Propanoyl-CoA + Oxygen <=> Propenoyl-CoA + Hydrogen peroxide (R12356, EC 1.3.3.6). Catalysed by acyl-CoA oxidase: 117157372, 117157373, 117157374, 117161741.
2. Propenoyl-CoA <=> 3-Hydroxypropionyl-CoA. 3-Hydroxypropionyl-CoA <=> Propenoyl-CoA + H2O (R03045, EC 4.2.1.17). Catalysed by enoyl-CoA hydratase: Echs1 (117154398); enoyl-CoA hydratase / long-chain 3-hydroxyacyl-CoA dehydrogenase: Mtpalpha (117156743).
3. 3-Hydroxypropionyl-CoA => 3-Hydroxypropanoate. 3-Hydroxypropanoate + CoA <=> 3-Hydroxypropionyl-CoA + H2O (R03158, EC 3.1.2.4). Catalysed by 3-hydroxyisobutyryl-CoA hydrolase: Hibch (117160472).
4. 3-Hydroxypropanoate <=> 3-Oxopropanoate. 3-Hydroxypropanoate + NAD+ <=> 3-Oxopropanoate + NADH + H+ (R01608, EC 1.1.1.59). Catalysed by 3-hydroxyisobutyrate/3-hydroxypropionate dehydrogenase: 117164617.
5. 3-Oxopropanoate => Acetyl-CoA. 3-Oxopropanoate + CoA + NAD+ <=> Acetyl-CoA + CO2 + NADH + H+ (R00705, EC 1.2.1.18, 1.2.1.27). Catalysed by malonate-semialdehyde dehydrogenase (acetylating) / methylmalonate-semialdehyde dehydrogenase: 117154683. Alternatively: 3-Oxopropanoate + CoA + NADP+ <=> Acetyl-CoA + CO2 + NADPH + H+ (R00706, EC 1.2.1.18). Catalysed by malonate-semialdehyde dehydrogenase (acetylating) / methylmalonate-semialdehyde dehydrogenase: 117154683.

[Further reactions]
Propanoyl-CoA <=> Propionyladenylate. Propionyladenylate + CoA <=> AMP + Propanoyl-CoA (R00926, EC 6.2.1.1, 6.2.1.17). Catalysed by acetyl-CoA synthetase: AcCoAS (117159377); propionyl-CoA synthetase: 117166618.
Propionyladenylate <=> Propanoate. ATP + Propanoate <=> Diphosphate + Propionyladenylate (R01354, EC 6.2.1.1, 6.2.1.17). Catalysed by acetyl-CoA synthetase: AcCoAS; propionyl-CoA synthetase: 117166618.
Thiamin diphosphate + 2-Oxobutanoate => 2-(alpha-Hydroxypropyl)thiamine diphosphate. 2-Oxobutanoate + Thiamin diphosphate <=> 2-(alpha-Hydroxypropyl)thiamine diphosphate + CO2 (R10996, EC 1.2.4.4). Catalysed by 2-oxoisovalerate dehydrogenase E1 component subunit alpha: BckdhA (117156310); 2-oxoisovalerate dehydrogenase E1 component subunit beta: BckdhB (117164754).
2-(alpha-Hydroxypropyl)thiamine diphosphate + Enzyme N6-(lipoyl)lysine <=> Enzyme N6-(S-propyldihydrolipoyl)lysine + Thiamin diphosphate (R10997, EC 1.2.4.4). Catalysed by 2-oxoisovalerate dehydrogenase E1 component subunit alpha: BckdhA; 2-oxoisovalerate dehydrogenase E1 component subunit beta: BckdhB.
Enzyme N6-(S-propyldihydrolipoyl)lysine => Enzyme N6-(dihydrolipoyl)lysine + Propanoyl-CoA. Propanoyl-CoA + Enzyme N6-(dihydrolipoyl)lysine <=> CoA + Enzyme N6-(S-propyldihydrolipoyl)lysine (R10998, EC 2.3.1.168). Catalysed by 2-oxoisovalerate dehydrogenase E2 component (dihydrolipoyl transacylase): Dbct (117161404).
Enzyme N6-(dihydrolipoyl)lysine => Enzyme N6-(lipoyl)lysine. Enzyme N6-(dihydrolipoyl)lysine + NAD+ <=> Enzyme N6-(lipoyl)lysine + NADH + H+ (R07618, EC 1.8.1.4). Catalysed by dihydrolipoyl dehydrogenase: 117156978.
beta-Alanine <=> 3-Oxopropanoate. beta-Alanine + 2-Oxoglutarate <=> 3-Oxopropanoate + L-Glutamate (R00908, EC 2.6.1.19). Catalysed by 4-aminobutyrate aminotransferase / (S)-3-amino-2-methylpropionate transaminase: Gabat (117159940), 117165809.
Acetyl-CoA => Malonyl-CoA. ATP + Acetyl-CoA + HCO3- <=> ADP + Orthophosphate + Malonyl-CoA (R00742, EC 6.4.1.2). Catalysed by acetyl-CoA carboxylase / biotin carboxylase 1: ACC (117157082).
Malonyl-CoA => Acetyl-CoA. Malonyl-CoA <=> Acetyl-CoA + CO2 (R00233, EC 4.1.1.9). Catalysed by malonyl-CoA decarboxylase: 117156572.
(S)-Methylmalonate semialdehyde => Propanoyl-CoA. (S)-Methylmalonate semialdehyde + CoA + NAD+ <=> Propanoyl-CoA + CO2 + NADH + H+ (R00935, EC 1.2.1.27). Catalysed by malonate-semialdehyde dehydrogenase (acetylating) / methylmalonate-semialdehyde dehydrogenase: 117154683.
Succinate <=> Succinyl-CoA. GTP + Succinate + CoA <=> GDP + Orthophosphate + Succinyl-CoA (R00432, EC 6.2.1.4). Catalysed by succinyl-CoA synthetase alpha subunit: Scsalpha1 (117162270); succinyl-CoA synthetase beta subunit: 117157153, ScsbetaA (117157154).
2-Hydroxybutanoic acid <=> 2-Oxobutanoate. 2-Hydroxybutanoic acid + NAD+ <=> 2-Oxobutanoate + NADH + H+ (R01000, EC 1.1.1.27). Catalysed by L-lactate dehydrogenase: 117153490, 117153491, 117153594, 117153610.

[Modules complete in this genome]
Malonate semialdehyde pathway, propanoyl-CoA => acetyl-CoA (M00013)
